# Galactose metabolism - Phreatobacter cathodiphilus
KEGG pathway phr00052
Organism: Phreatobacter cathodiphilus (Prokaryotes > Bacteria > Alphaproteobacteria > Phreatobacter)
The steps and any description are KEGG's general ones. This genome's genes are matched to them by orthology.
Class: Metabolism > Carbohydrate metabolism

[UDP-Galf biosynthesis, UDP-Glc => UDP-Galf (module M01004, complete in this genome)]
1. UDP-glucose <=> UDP-alpha-D-galactose (R00291, EC 5.1.3.2). Catalysed by UDP-glucose 4-epimerase: galE (C6569_10775).
2. UDP-alpha-D-galactose <=> UDP-alpha-D-galactofuranose (R00505, EC 5.4.99.9). Catalysed by UDP-galactopyranose mutase: glf (C6569_16150).

[Further reactions]
  2-Dehydro-3-deoxy-D-galactonate => 2-Dehydro-3-deoxy-6-phospho-D-galactonate. ATP + 2-Dehydro-3-deoxy-D-galactonate <=> ADP + 2-Dehydro-3-deoxy-6-phospho-D-galactonate (R03387, EC 2.7.1.58). Catalysed by 2-dehydro-3-deoxygalactonokinase: C6569_21585.
  D-Glucose 1-phosphate <=> UDP-glucose. UTP + D-Glucose 1-phosphate <=> Diphosphate + UDP-glucose (R00289, EC 2.7.7.9). Catalysed by UTP--glucose-1-phosphate uridylyltransferase: C6569_13775.
  D-Glucose 1-phosphate <=> alpha-D-Glucose 6-phosphate (R00959, EC 5.4.2.2). Catalysed by phosphoglucomutase: C6569_13280; phosphomannomutase / phosphoglucomutase: C6569_14430.

[Modules complete in this genome]
  UDP-Galf biosynthesis, UDP-Glc => UDP-Galf (M01004)
